FAD biosynthesis in Mycobacterium europaeum

Class: Cofactor biosynthesis. Proteins placed by automatic annotation (unreviewed entries).

Sub-pathway: FAD from FMN
Step 1 of 1: FAD synthase (EC 2.7.7.2); riboflavin kinase (EC 2.7.1.26). Genes: BN000_05260 (A0A0U1DT08)
  FMN + ATP + H(+) = FAD + diphosphate [RHEA:17237]
  riboflavin + ATP = FMN + ADP + H(+) [RHEA:14357]
